A KEGG organism pathway
Organism: Heyndrickxia oleronia (Prokaryotes > Bacteria > Bacilli > Heyndrickxia)
Genes are placed on KEGG's reference pathway by orthology. The organism may not use every step.

Reactions
* 4-Hydroxy-3-methoxy-benzaldehyde => Vanillate. 4-Hydroxy-3-methoxy-benzaldehyde + NAD+ + H2O <=> Vanillate + NADH + H+ (R05699, EC 1.2.1.67). Catalysed by vanillin dehydrogenase: I5818_12725.
* Crotonoyl-CoA => (S)-3-Hydroxybutanoyl-CoA. (S)-3-Hydroxybutanoyl-CoA <=> Crotonoyl-CoA + H2O (R03026, EC 4.2.1.17). Catalysed by enoyl-CoA hydratase: I5818_18815.
* Benzamide => Benzoate. Benzamide + H2O <=> Benzoate + Ammonia (R05590, EC 3.5.1.4). Catalysed by amidase: I5818_04570, I5818_12930, I5818_16775, I5818_23605.

The pathway described above: Aminobenzoate degradation - Heyndrickxia oleronia
KEGG pathway bou00627
Class: Metabolism > Xenobiotics biodegradation and metabolism
